Riboflavin metabolism - Plasmodium vinckei vinckei
KEGG pathway pvv00740
Organism: Plasmodium vinckei vinckei (Eukaryotes > Protists > Alveolates > Apicomplexans)
Derived from the reference map by orthology, which does not show that the pathway is active here.
Class: Metabolism > Metabolism of cofactors and vitamins

[Reactions]
  FMN => FAD. ATP + FMN <=> Diphosphate + FAD (R00161, EC 2.7.7.2). Catalysed by FAD synthetase: PVVCY_1201420.
  FMN => Riboflavin. FMN + H2O <=> Riboflavin + Orthophosphate (R00548, EC 3.1.3.2). Catalysed by tartrate-resistant acid phosphatase type 5: PVVCY_0801640.
